Pentose and glucuronate interconversion in Cellulomonas xylanilytica

Class: Carbohydrate metabolism. Proteins placed by automatic annotation (unreviewed entries).

Member: glucuronate isomerase (EC 5.3.1.12). Genes: uxaC (CXY01_08610, A0A510V392), CXY01_03750 (A0A510V409)
  D-glucuronate = D-fructuronate [RHEA:13049]
